# Pyruvate metabolism - Paracoccus sanguinis
KEGG pathway psan00620
Organism: Paracoccus sanguinis (Prokaryotes > Bacteria > Alphaproteobacteria > Paracoccus)
The steps and any description are KEGG's general ones. This genome's genes are matched to them by orthology.
Class: Metabolism > Carbohydrate metabolism

Pyruvate oxidation, pyruvate => acetyl-CoA (module M00307, complete in this genome)
1) Pyruvate + Thiamin diphosphate => 2-(alpha-Hydroxyethyl)thiamine diphosphate. Pyruvate + Thiamin diphosphate <=> 2-(alpha-Hydroxyethyl)thiamine diphosphate + CO2 (R00014, EC 1.2.4.1). Catalysed by pyruvate dehydrogenase E1 component subunit alpha: pdhA (HGN31_12130); pyruvate dehydrogenase E1 component subunit beta: HGN31_12125.
2) 2-(alpha-Hydroxyethyl)thiamine diphosphate + Enzyme N6-(lipoyl)lysine <=> [Dihydrolipoyllysine-residue acetyltransferase] S-acetyldihydrolipoyllysine + Thiamin diphosphate (R03270, EC 1.2.4.1). Catalysed by pyruvate dehydrogenase E1 component subunit alpha: pdhA; pyruvate dehydrogenase E1 component subunit beta: HGN31_12125.
3) [Dihydrolipoyllysine-residue acetyltransferase] S-acetyldihydrolipoyllysine <=> Acetyl-CoA + Enzyme N6-(dihydrolipoyl)lysine. Acetyl-CoA + Enzyme N6-(dihydrolipoyl)lysine <=> CoA + [Dihydrolipoyllysine-residue acetyltransferase] S-acetyldihydrolipoyllysine (R02569, EC 2.3.1.12). Catalysed by pyruvate dehydrogenase E2 component (dihydrolipoyllysine-residue acetyltransferase): HGN31_12120, aceF (HGN31_15980).
  Alternative to steps 1-3: Pyruvate => Acetyl-CoA. Pyruvate + CoA + NAD+ <=> Acetyl-CoA + CO2 + NADH + H+ (R00209, EC 1.2.1.104). Catalysed by pyruvate dehydrogenase E1 component subunit alpha: pdhA; pyruvate dehydrogenase E1 component subunit beta: HGN31_12125; dihydrolipoyl dehydrogenase: lpdA (HGN31_04170), lpdA (HGN31_13335), lpdA (HGN31_15985); pyruvate dehydrogenase E2 component (dihydrolipoyllysine-residue acetyltransferase): HGN31_12120, aceF.
4) Enzyme N6-(dihydrolipoyl)lysine <=> Enzyme N6-(lipoyl)lysine. Enzyme N6-(dihydrolipoyl)lysine + NAD+ <=> Enzyme N6-(lipoyl)lysine + NADH + H+ (R07618, EC 1.8.1.4). Catalysed by dihydrolipoyl dehydrogenase: lpdA.

Phosphate acetyltransferase-acetate kinase pathway, acetyl-CoA => acetate (module M00579, complete in this genome)
1) Acetyl-CoA <=> Acetyl phosphate. Acetyl-CoA + Orthophosphate <=> CoA + Acetyl phosphate (R00230, EC 2.3.1.8). Catalysed by phosphate acetyltransferase: HGN31_15295.
2) Acetyl phosphate <=> Acetate. ATP + Acetate <=> ADP + Acetyl phosphate (R00315, EC 2.7.2.1). Catalysed by acetate kinase: HGN31_15300.

CAM (Crassulacean acid metabolism), light (module M00169, complete in this genome)
1) (S)-Malate <=> Pyruvate + CO2. (S)-Malate + NADP+ <=> Pyruvate + CO2 + NADPH + H+ (R00216, EC 1.1.1.40). Catalysed by malate dehydrogenase (oxaloacetate-decarboxylating)(NADP+): HGN31_08635, HGN31_14065.
2) Pyruvate <=> Phosphoenolpyruvate. ATP + Pyruvate + Orthophosphate <=> AMP + Phosphoenolpyruvate + Diphosphate (R00206, EC 2.7.9.1). Catalysed by pyruvate, orthophosphate dikinase: HGN31_04230.

Further reactions
  Oxaloacetate <=> (S)-Malate. (S)-Malate + NAD+ <=> Oxaloacetate + NADH + H+ (R00342, EC 1.1.1.37). Catalysed by malate dehydrogenase: mdh (HGN31_04110).
  Phosphoenolpyruvate => Pyruvate. ATP + Pyruvate <=> ADP + Phosphoenolpyruvate (R00200, EC 2.7.1.40). Catalysed by pyruvate kinase: pyk (HGN31_09780).
  Acetate <=> Acetyl adenylate. ATP + Acetate <=> Diphosphate + Acetyl adenylate (R00316, EC 6.2.1.1). Catalysed by acetyl-CoA synthetase: HGN31_00730, acs (HGN31_01265).
  Acetyl adenylate <=> Acetyl-CoA. Acetyl adenylate + CoA <=> AMP + Acetyl-CoA (R00236, EC 6.2.1.1). Catalysed by acetyl-CoA synthetase: HGN31_00730, acs.
  Acetyl-CoA => Acetoacetyl-CoA. 2 Acetyl-CoA <=> CoA + Acetoacetyl-CoA (R00238, EC 2.3.1.9). Catalysed by acetyl-CoA C-acetyltransferase: HGN31_03970, HGN31_08430, HGN31_08750, HGN31_10095.
  Acetyl-CoA => (S)-Malate. (S)-Malate + CoA <=> Acetyl-CoA + H2O + Glyoxylate (R00472, EC 2.3.3.9). Catalysed by malate synthase: HGN31_10155.
  Pyruvate => Oxaloacetate. ATP + Pyruvate + HCO3- <=> ADP + Orthophosphate + Oxaloacetate (R00344, EC 6.4.1.1). Catalysed by pyruvate carboxylase: HGN31_04455.
  Acetyl-CoA => Malonyl-CoA. ATP + Acetyl-CoA + HCO3- <=> ADP + Orthophosphate + Malonyl-CoA (R00742, EC 6.4.1.2). Catalysed by acetyl-CoA carboxylase, biotin carboxylase subunit: accC (HGN31_14715); acetyl-CoA carboxylase carboxyl transferase subunit alpha: HGN31_05915; acetyl-CoA carboxylase carboxyl transferase subunit beta: HGN31_11010; acetyl-CoA carboxylase biotin carboxyl carrier protein: accB (HGN31_14720).
  Acetyl-CoA => alpha-Isopropylmalate. alpha-Isopropylmalate + CoA <=> Acetyl-CoA + 3-Methyl-2-oxobutanoic acid + H2O (R01213, EC 2.3.3.13). Catalysed by 2-isopropylmalate synthase: HGN31_01490, HGN31_14235.
  (R)-Lactate => Pyruvate. (R)-Lactate + 2 Ferricytochrome c <=> Pyruvate + 2 Ferrocytochrome c + 2 H+ (R00197, EC 1.1.2.4). Catalysed by D-lactate dehydrogenase (cytochrome): HGN31_14525.
  Oxaloacetate <=> Phosphoenolpyruvate. ATP + Oxaloacetate <=> ADP + Phosphoenolpyruvate + CO2 (R00341, EC 4.1.1.49). Catalysed by phosphoenolpyruvate carboxykinase (ATP): HGN31_03875.
  Phosphoenolpyruvate => Pyruvate. Nucleoside triphosphate + Pyruvate <=> NDP + Phosphoenolpyruvate (R02320, EC 2.7.1.40). Catalysed by pyruvate kinase: pyk.
  (S)-Malate <=> Fumarate. (S)-Malate <=> Fumarate + H2O (R01082, EC 4.2.1.2). Catalysed by fumarate hydratase, class II: fumC (HGN31_03585).
  Acetaldehyde <=> Acetate. Acetaldehyde + NAD+ + H2O <=> Acetate + NADH + H+ (R00710, EC 1.2.1.3). Catalysed by aldehyde dehydrogenase (NAD+): HGN31_08625, HGN31_09550, HGN31_11150.
  Acetaldehyde <=> Acetate. Acetaldehyde + NADP+ + H2O <=> Acetate + NADPH + H+ (R00711, EC 1.2.1.-). Catalysed by aldehyde dehydrogenase: HGN31_09960.
  Ethanol <=> Acetaldehyde. Ethanol + NAD+ <=> Acetaldehyde + NADH + H+ (R00754, EC 1.1.1.1). Catalysed by S-(hydroxymethyl)glutathione dehydrogenase / alcohol dehydrogenase: HGN31_08090.
  (R)-S-Lactoylglutathione => (R)-Lactate. (R)-S-Lactoylglutathione + H2O <=> Glutathione + (R)-Lactate (R01736, EC 3.1.2.6). Catalysed by hydroxyacylglutathione hydrolase: gloB (HGN31_14585).
  (R)-Lactaldehyde <=> Methylglyoxal. (R)-Lactaldehyde + NAD+ <=> Methylglyoxal + NADH + H+ (R02527, EC 1.1.1.79). Catalysed by glyoxylate/hydroxypyruvate reductase: HGN31_02375.
  (R)-S-Lactoylglutathione <=> Methylglyoxal. (R)-S-Lactoylglutathione <=> Glutathione + Methylglyoxal (R02530, EC 4.4.1.5). Catalysed by lactoylglutathione lyase: HGN31_10190, HGN31_15960.

Other genes on the map
  HGN31_03355: alpha-hydroxy-acid oxidizing protein [K29125; EC 1.1.5.15]

Modules complete in this genome
  Phosphate acetyltransferase-acetate kinase pathway, acetyl-CoA => acetate (M00579)
  Pyruvate oxidation, pyruvate => acetyl-CoA (M00307)
  CAM (Crassulacean acid metabolism), light (M00169)
